Photosystem I in Sutcliffiella cohnii DSM 6307

Genome GCF_002250055.1 (Bacilli); 1 of 17 orthologous groups present.

- Ycf3, Photosystem I assembly protein Ycf3, contains TPR repeats (COG5713): BC6307_RS03150 (WP_066421176.1, 423 aa)
Not found in this genome: PsaA (COG5701), PsaB (COG5702), PsaC (COG5703), PsaD (COG5704), PsaE (COG5705), PsaF (COG5706), PsaI (COG5707), PsaJ (COG5708), PsaK (COG5709), PsaL (COG5710), PsaM (COG5711), Ycf4 (COG5712), Ycf37 (COG5714), Ycf33 (COG5715), LHCA5 (COG5743), PsaX (COG5745)
